Organism: Homo sapiens

Components:
STC2 (Stanniocalcin-2, UniProt O76061)
ELSPBP1 (Epididymal sperm-binding protein 1, UniProt Q96BH3)

hu.MAP: huMAP3_09648.1
Evidence: machine learning method evidence used in automatic assertion (ECO:0008004)

Complex: Predicted complex ELSPBP1-STC2
Complex Portal accession: CPX-16733